Gluconeogenesis in Dialister invisus DSM 15470

Class: Carbohydrate biosynthesis. Proteins placed by automatic annotation (unreviewed entries).

Member: pyruvate, water dikinase (EC 2.7.9.2). Genes: ppsA (GCWU000321_01110, C9LNI9)
  pyruvate + ATP + H2O = phosphoenolpyruvate + AMP + phosphate + 2 H(+) [RHEA:11364]
Member: triose-phosphate isomerase (EC 5.3.1.1). Genes: tpiA (GCWU000321_00467, C9LLT6)
  D-glyceraldehyde 3-phosphate = dihydroxyacetone phosphate [RHEA:18585]
Member: L-serine ammonia-lyase (EC 4.3.1.17). Genes: sdaAB (GCWU000321_00874, C9LMW2)
  L-serine = pyruvate + NH4(+) [RHEA:19169]
